Mesorhizobium maamorense ORM16
==============================

Carbohydrate-active enzymes of this genome, by CAZy family (locus or protein name [GenBank protein]).
Taxonomy ID: 3376989
Lineage: cellular organisms; Bacteria; Pseudomonadati; Pseudomonadota; Alphaproteobacteria; Hyphomicrobiales; Phyllobacteriaceae; Mesorhizobium
Glycoside Hydrolases (GH) in 39 proteins; GlycosylTransferases (GT) in 58 proteins; Polysaccharide Lyases (PL) in 1 proteins; Carbohydrate Esterases (CE) in 5 proteins; Carbohydrate-Binding Modules (CBM) in 7 proteins

GH1
  ACIU1A_18300 [XKI83759.1]
GH3
  ACIU1A_12900 (NagZ) [XKI88438.1]
GH4
  ACIU1A_20405 [XKI84122.1]
  ACIU1A_20430 [XKI84127.1]
GH5
  ACIU1A_25845 [XKI85088.1]
  ACIU1A_16270 [XKI89028.1]
GH13
  ACIU1A_30095 [XKI85867.1]
  ACIU1A_06465 [XKI87304.1]
  ACIU1A_32115 [XKI86237.1]
GH16
  ACIU1A_30640 [XKI85968.1]
  ACIU1A_21065 [XKI84241.1]
GH23
  ACIU1A_02765 [XKI86648.1]
  ACIU1A_25475 [XKI85023.1]
  ACIU1A_14605 [XKI88734.1]
  ACIU1A_06965 [XKI87393.1]
  ACIU1A_20890 [XKI84208.1]
GH25
  ACIU1A_06980 [XKI87396.1]
  ACIU1A_09920 [XKI87907.1]
  ACIU1A_05875 [XKI89177.1]
  ACIU1A_14640 [XKI88741.1]
GH102
  ACIU1A_27965 [XKI85481.1]
GH103
  ACIU1A_27465 [XKI85387.1]
  ACIU1A_31465 [XKI89439.1]
  ACIU1A_14645 [XKI88742.1]
GH108
  ACIU1A_00465 [XKI83426.1]
  ACIU1A_15300 [XKI88852.1]
  ACIU1A_09370 (fragment) [XKI87812.1]
GH127
  ACIU1A_16630 [XKI89093.1]
GH144
  ACIU1A_30540 [XKI89435.1]
GH176
  ACIU1A_11660 [XKI89234.1]
GHnc
  ACIU1A_02420 [XKI86595.1]
  ACIU1A_15945 [XKI88967.1]
  ACIU1A_14860 [XKI88780.1]
  ACIU1A_22565 [XKI89371.1]
  ACIU1A_19760 [XKI84011.1]
GT1
  ACIU1A_27045 (fragment) [XKI89403.1]
GT2
  ACIU1A_17420 [XKI83612.1]
  ACIU1A_30690 [XKI85978.1]
  ACIU1A_17440 [XKI83616.1]
  ACIU1A_20970 [XKI84224.1]
  ACIU1A_32255 [XKI86257.1]
  ACIU1A_17405 (fragment) [XKI83609.1]
  ACIU1A_28500 [XKI85579.1]
  ACIU1A_17410 (fragment) [XKI83610.1]
  ACIU1A_30630 [XKI85966.1]
  ACIU1A_30685 [XKI85977.1]
  ACIU1A_00670 (NodC) [XKI86370.1]
  ACIU1A_17445 [XKI83617.1]
  ACIU1A_17435 [XKI83615.1]
  ACIU1A_23055 [XKI84593.1]
  ACIU1A_20285 [XKI84099.1]
  ACIU1A_09520 [XKI87838.1]
  ACIU1A_30680 [XKI85976.1]
GT4
  ACIU1A_04190 [XKI86895.1]
  ACIU1A_06240 [XKI87266.1]
  ACIU1A_19645 [XKI83988.1]
  ACIU1A_19620 [XKI83984.1]
  ACIU1A_19685 [XKI83996.1]
  ACIU1A_06330 [XKI87283.1]
  ACIU1A_21300 [XKI84286.1]
  ACIU1A_06245 [XKI87267.1]
  ACIU1A_06225 [XKI89179.1]
  ACIU1A_04120 [XKI86881.1]
  ACIU1A_16265 [XKI89027.1]
  ACIU1A_11665 [XKI88221.1]
  ACIU1A_32110 [XKI86236.1]
  ACIU1A_19690 [XKI83997.1]
  ACIU1A_06305 (fragment) [XKI87279.1]
  ACIU1A_06220 [XKI87263.1]
  ACIU1A_30660 [XKI85972.1]
  ACIU1A_18290 (fragment) [XKI83757.1]
  ACIU1A_06300 [XKI87278.1]
  ACIU1A_08825 [XKI87713.1]
  ACIU1A_16260 (fragment) [XKI89026.1]
GT9
  ACIU1A_21005 (WaaC) [XKI84231.1]
  ACIU1A_06505 [XKI87310.1]
  ACIU1A_21000 (WaaF) [XKI84230.1]
GT19
  ACIU1A_11415 (LpxB) [XKI88177.1]
GT20
  ACIU1A_11655 [XKI88220.1]
GT21
  ACIU1A_32025 [XKI86222.1]
GT23
  ACIU1A_32910 [XKI86363.1]
GT26
  ACIU1A_20275 [XKI84097.1]
GT28
  ACIU1A_14545 (MurG) [XKI88725.1]
GT30
  ACIU1A_08155 (WaaA) [XKI87602.1]
GT35
  ACIU1A_06435 [XKI87299.1]
GT51
  ACIU1A_23615 [XKI84697.1]
  ACIU1A_14900 (PbpC) [XKI88787.1]
  ACIU1A_10210 [XKI87960.1]
  ACIU1A_25440 [XKI85016.1]
GT84+GH189+GH94
  ACIU1A_08385 [XKI87640.1]
GT121
  ACIU1A_06380 [XKI89182.1]
GTnc
  ACIU1A_05740 [XKI89175.1]
  ACIU1A_30675 [XKI85975.1]
PL10
  ACIU1A_19665 (fragment) [XKI83992.1]
CE4
  ACIU1A_30195 (PuuE) [XKI85886.1]
  ACIU1A_00690 (NodB) [XKI86373.1]
CE9
  ACIU1A_28615 (NagA) [XKI85599.1]
  ACIU1A_19870 (fragment) [XKI84029.1]
CE11
  ACIU1A_14510 (LpxC) [XKI88718.1]
CBM32
  ACIU1A_15380 [XKI88868.1]
CBM48+GH13
  ACIU1A_06460 (GlgX) [XKI87303.1]
  ACIU1A_06440 (GlgB) [XKI87300.1]
CBM50
  ACIU1A_29755 (LysM) [XKI85807.1]
  ACIU1A_07235 [XKI87439.1]
  ACIU1A_22845 [XKI84558.1]
CBM50+CBM50
  ACIU1A_12855 [XKI88430.1]